Pentose phosphate pathway in Alkalibacterium pelagium

Class: Carbohydrate degradation. Proteins placed by automatic annotation (unreviewed entries).

Sub-pathway: D-ribose 5-phosphate from D-ribulose 5-phosphate (non-oxidative stage)
Step 1 of 1: ribose-5-phosphate isomerase (EC 5.3.1.6). Genes: rpiA (SAMN04488099_10173, A0A1H7EW65)
  aldehydo-D-ribose 5-phosphate = D-ribulose 5-phosphate [RHEA:14657]

Sub-pathway: D-ribulose 5-phosphate from D-glucose 6-phosphate (oxidative stage)
Step 1 of 3: glucose-6-phosphate dehydrogenase (NADP(+)) (EC 1.1.1.49); glucose-6-phosphate dehydrogenase [NAD(P)(+)] (EC 1.1.1.363). Genes: zwf (SAMN04488099_10491, A0A1H7ID09), zwf (SAMN04488099_10871, A0A1H7KXG7)
  D-glucose 6-phosphate + NADP(+) = 6-phospho-D-glucono-1,5-lactone + NADPH + H(+) [RHEA:15841]
Step 3 of 3: phosphogluconate dehydrogenase (NADP(+)-dependent, decarboxylating) (EC 1.1.1.44). Genes: SAMN04488099_11361 (A0A1H7N4L9)
  6-phospho-D-gluconate + NADP(+) = D-ribulose 5-phosphate + CO2 + NADPH [RHEA:10116]
